Protein translocation > nucleus > nucleocytoplasmic transport > cargo receptor activities > import karyopherin (KA120)
Fragaria vesca, MapMan bin assignment (PLAZA 5.0)

Identifier: 23.5.1.2.7
Parent bin: Protein translocation > nucleus > nucleocytoplasmic transport > cargo receptor activities

Genes assigned to this bin (1):
- FvH4_4g00010
